L-kynurenine degradation in Bhargavaea ginsengi

Class: Amino-acid degradation. Proteins placed by automatic annotation (unreviewed entries).

Sub-pathway: L-alanine and anthranilate from L-kynurenine
Step 1 of 1: kynureninase (EC 3.7.1.3). Genes: kynU (SAMN04488127_1547, A0A1H6XYJ4)
  3-hydroxy-L-kynurenine + H2O = 3-hydroxyanthranilate + L-alanine + H(+) [RHEA:25143]
  L-kynurenine + H2O = anthranilate + L-alanine + H(+) [RHEA:16813]
